Organism: Streptomyces sedi. Proteins placed by automatic annotation (unreviewed entries).

Other members. Genes: efp (FH715_20760, A0A5C4UW21)

Pathway: polypeptide chain elongation (protein biosynthesis) in Streptomyces sedi.
